A KEGG organism pathway
Organism: Exiguobacterium acetylicum (Prokaryotes > Bacteria > Bacilli > Exiguobacterium)
Projected from a reference pathway through KEGG orthologs, so not all of it need apply to this organism.

## Reaction sequence 1
1) Tetrahydrofolate <=> 5,10-Methylenetetrahydrofolate. 5,10-Methylenetetrahydrofolate + Glycine + H2O <=> Tetrahydrofolate + L-Serine (R00945, EC 2.1.2.1). Catalysed by glycine hydroxymethyltransferase: KKI46_14600.
2) 5,10-Methylenetetrahydrofolate <=> 5,10-Methenyltetrahydrofolate. 5,10-Methylenetetrahydrofolate + NADP+ <=> 5,10-Methenyltetrahydrofolate + NADPH (R01220, EC 1.5.1.5). Catalysed by methylenetetrahydrofolate dehydrogenase (NADP+) / methenyltetrahydrofolate cyclohydrolase: folD (KKI46_04920).
3) 5,10-Methenyltetrahydrofolate <=> 10-Formyltetrahydrofolate. 5,10-Methenyltetrahydrofolate + H2O <=> 10-Formyltetrahydrofolate + H+ (R01655, EC 3.5.4.9). Catalysed by methylenetetrahydrofolate dehydrogenase (NADP+) / methenyltetrahydrofolate cyclohydrolase: folD.
4) 10-Formyltetrahydrofolate <=> Tetrahydrofolate. Tetrahydrofolate + Formate + ATP <=> ADP + Orthophosphate + 10-Formyltetrahydrofolate (R00943, EC 6.3.4.3). Catalysed by formate--tetrahydrofolate ligase: KKI46_03230.

## Further reactions
* Tetrahydrofolate <=> 5,10-Methylenetetrahydrofolate. [Protein]-S8-aminomethyldihydrolipoyllysine + Tetrahydrofolate <=> Dihydrolipoylprotein + 5,10-Methylenetetrahydrofolate + Ammonia (R04125, EC 2.1.2.10). Catalysed by glycine cleavage system T protein (aminomethyltransferase): gcvT (KKI46_04845).
* 5,10-Methylenetetrahydrofolate <=> Dihydrofolate. dUMP + 5,10-Methylenetetrahydrofolate <=> Dihydrofolate + dTMP (R02101, EC 2.1.1.45). Catalysed by thymidylate synthase: KKI46_09850.
* Dihydrofolate <=> Tetrahydrofolate. Tetrahydrofolate + NAD+ <=> Dihydrofolate + NADH + H+ (R00936, EC 1.5.1.3). Catalysed by dihydrofolate reductase: KKI46_09855.
* Dihydrofolate <=> Tetrahydrofolate. Tetrahydrofolate + NADP+ <=> Dihydrofolate + NADPH + H+ (R00939, EC 1.5.1.3). Catalysed by dihydrofolate reductase: KKI46_09855.
* 5,10-Methenyltetrahydrofolate => Folinic acid. Folinic acid <=> 5,10-Methenyltetrahydrofolate + H2O (R02300, EC 2.1.2.10). Catalysed by glycine cleavage system T protein (aminomethyltransferase): gcvT.
* Folinic acid => 5,10-Methenyltetrahydrofolate. ATP + Folinic acid + H+ <=> ADP + Orthophosphate + 5,10-Methenyltetrahydrofolate (R02301, EC 6.3.3.2). Catalysed by 5-formyltetrahydrofolate cyclo-ligase: KKI46_04740.
* 5,10-Methenyltetrahydrofolate => Tetrahydrofolate. 5'-Phosphoribosylglycinamide + 5,10-Methenyltetrahydrofolate + H2O <=> 5'-Phosphoribosyl-N-formylglycinamide + Tetrahydrofolate (R04326, EC 2.1.2.2). Catalysed by phosphoribosylglycinamide formyltransferase 1: purN (KKI46_02610).
* 10-Formyltetrahydrofolate => Tetrahydrofolate. L-Methionyl-tRNA + 10-Formyltetrahydrofolate <=> Tetrahydrofolate + N-Formylmethionyl-tRNA (R03940, EC 2.1.2.9). Catalysed by methionyl-tRNA formyltransferase: fmt (KKI46_10790).
* 10-Formyltetrahydrofolate <=> Tetrahydrofolate. 10-Formyltetrahydrofolate + 5'-Phosphoribosylglycinamide <=> Tetrahydrofolate + 5'-Phosphoribosyl-N-formylglycinamide (R04325, EC 2.1.2.2). Catalysed by phosphoribosylglycinamide formyltransferase 1: purN.
* 10-Formyltetrahydrofolate <=> Tetrahydrofolate. 10-Formyltetrahydrofolate + 1-(5'-Phosphoribosyl)-5-amino-4-imidazolecarboxamide <=> Tetrahydrofolate + 1-(5'-Phosphoribosyl)-5-formamido-4-imidazolecarboxamide (R04560, EC 2.1.2.3). Catalysed by phosphoribosylaminoimidazolecarboxamide formyltransferase / IMP cyclohydrolase: purH (KKI46_02615).
* Folate => Tetrahydrofolate. Tetrahydrofolate + 2 NAD+ <=> Folate + 2 NADH + 2 H+ (R00937, EC 1.5.1.3). Catalysed by dihydrofolate reductase: KKI46_09855.
* Folate => Tetrahydrofolate. Tetrahydrofolate + 2 NADP+ <=> Folate + 2 NADPH + 2 H+ (R00940, EC 1.5.1.3). Catalysed by dihydrofolate reductase: KKI46_09855.
* Folate <=> Dihydrofolate. Dihydrofolate + NAD+ <=> Folate + NADH + H+ (R02235, EC 1.5.1.3). Catalysed by dihydrofolate reductase: KKI46_09855.
* Folate <=> Dihydrofolate. Dihydrofolate + NADP+ <=> Folate + NADPH + H+ (R02236, EC 1.5.1.3). Catalysed by dihydrofolate reductase: KKI46_09855.

This pathway is One carbon pool by folate - Exiguobacterium acetylicum.
KEGG pathway eace00670
Class: Metabolism > Metabolism of cofactors and vitamins

## Modules complete in this genome
* Tetrahydrofolate biosynthesis, GTP => THF (M00126)
* C1-unit interconversion, prokaryotes (M00140)
* Glycine cleavage system (M00621)
